Propanoate degradation in Pseudomonas eucalypticola

Class: Organic acid metabolism. Proteins placed by automatic annotation (unreviewed entries).

Member: aconitate hydratase (EC 4.2.1.3); 2-methylisocitrate dehydratase (EC 4.2.1.99). Genes: acnB (HWQ56_08145, A0A7D5HAW5)
  citrate = D-threo-isocitrate [RHEA:10336]
  (2S,3R)-3-hydroxybutane-1,2,3-tricarboxylate = 2-methyl-cis-aconitate + H2O [RHEA:17941]
Member: methylisocitrate lyase (EC 4.1.3.30). Genes: prpB (HWQ56_12710, A0A7D5D796)
  (2S,3R)-3-hydroxybutane-1,2,3-tricarboxylate = pyruvate + succinate [RHEA:16809]
Member: 2-methylcitrate dehydratase (EC 4.2.1.79). Genes: prpD (HWQ56_08900, A0A7D5D729)
  (2S,3S)-2-methylcitrate = 2-methyl-cis-aconitate + H2O [RHEA:17725]
